MapMan bin: Cell cycle organisation > DNA replication > initiation
Species: Utricularia gibba
Database: MapMan bin assignment (PLAZA 5.0)
Identifier: 13.2.2
Parent bin: Cell cycle organisation > DNA replication
Child terms with annotated genes: Cell cycle organisation > DNA replication > initiation > auxiliary factor (CDC45) (2); Cell cycle organisation > DNA replication > initiation > MCM8-9 auxiliary complex (2); Cell cycle organisation > DNA replication > initiation > CDC45-recruitment factor (MCM10) (1); Cell cycle organisation > DNA replication > initiation > replicated DNA checkpoint protein (TopBP1) (1); Cell cycle organisation > DNA replication > initiation > GINS DNA replication fork maintenance complex (4)

Cell cycle organisation > DNA replication > initiation > auxiliary factor (CDC45) (2):
- unitig_736.g22343
- unitig_899.g15017

Cell cycle organisation > DNA replication > initiation > MCM8-9 auxiliary complex (2):
unitig_0.g609, unitig_578.g15710

Cell cycle organisation > DNA replication > initiation > CDC45-recruitment factor (MCM10) (1):
unitig_37.g12834

Cell cycle organisation > DNA replication > initiation > replicated DNA checkpoint protein (TopBP1) (1):
unitig_90.g27435

Cell cycle organisation > DNA replication > initiation > GINS DNA replication fork maintenance complex (4):
- unitig_52.g17125
- unitig_37.g12782
- unitig_27.g25062
- unitig_0.g2002
